Lysine degradation - Ottowia testudinis
KEGG pathway otd00310
Organism: Ottowia testudinis (Prokaryotes > Bacteria > Betaproteobacteria > Ottowia)
Genes are placed on KEGG's reference pathway by orthology. The organism may not use every step.
Class: Metabolism > Amino acid metabolism

[Lysine degradation, bacteria, L-lysine => glutarate => succinate/acetyl-CoA (module M00957, partly present)]
Step 1: L-Lysine => 5-Aminopentanamide. Reaction R00449. No gene is listed for this step.
Step 2: 5-Aminopentanamide => 5-Aminopentanoate. Reaction R02273. No gene is listed for this step.
Step 3: 5-Aminopentanoate <=> 5-Oxopentanoate. 5-Aminopentanoate + 2-Oxoglutarate <=> 5-Oxopentanoate + L-Glutamate (R02274, EC 2.6.1.48). Catalysed by 5-aminovalerate/4-aminobutyrate aminotransferase: gabT (J1M35_01705).
Step 4: 5-Oxopentanoate <=> Glutarate. 5-Oxopentanoate + NAD+ + H2O <=> Glutarate + NADH + H+ (R02401, EC 1.2.1.20). Catalysed by succinate-semialdehyde dehydrogenase / glutarate-semialdehyde dehydrogenase: J1M35_02380, J1M35_16085.
Step 5: Glutarate + 2-Oxoglutarate => (S)-2-Hydroxyglutarate + Succinate. Reaction R12216. No gene is listed for this step.
Step 6: (S)-2-Hydroxyglutarate => 2-Oxoglutarate. Reaction R12217. No gene is listed for this step.
Step 7: From the product of step 4: Glutarate => Glutaryl-CoA. Glutarate + Succinyl-CoA <=> Glutaryl-CoA + Succinate (R13035, EC 2.8.3.-). Catalysed by glutaryl-CoA transferase: J1M35_03645, J1M35_19830.
Step 8: Glutaryl-CoA => Crotonoyl-CoA. Glutaryl-CoA + Electron-transferring flavoprotein <=> Crotonoyl-CoA + Reduced electron-transferring flavoprotein + CO2 (R02488, EC 1.3.8.6). Catalysed by glutaryl-CoA dehydrogenase: J1M35_07235.
Step 9: Crotonoyl-CoA => (S)-3-Hydroxybutanoyl-CoA. (S)-3-Hydroxybutanoyl-CoA <=> Crotonoyl-CoA + H2O (R03026, EC 4.2.1.17). Catalysed by enoyl-CoA hydratase: J1M35_04395; 3-hydroxyacyl-CoA dehydrogenase / enoyl-CoA hydratase / 3-hydroxybutyryl-CoA epimerase: J1M35_18975.
Step 10: (S)-3-Hydroxybutanoyl-CoA <=> Acetoacetyl-CoA. (S)-3-Hydroxybutanoyl-CoA + NAD+ <=> Acetoacetyl-CoA + NADH + H+ (R01975, EC 1.1.1.35). Catalysed by 3-hydroxyacyl-CoA dehydrogenase / enoyl-CoA hydratase / 3-hydroxybutyryl-CoA epimerase: J1M35_18975.
Step 11: Acetoacetyl-CoA => Acetyl-CoA. 2 Acetyl-CoA <=> CoA + Acetoacetyl-CoA (R00238, EC 2.3.1.9). Catalysed by acetyl-CoA C-acetyltransferase: J1M35_12960, J1M35_13215, J1M35_18985, J1M35_20330.

[Further reactions]
Delta1-Piperideine-2-carboxylate => L-Pipecolate. L-Pipecolate + NADP+ <=> Delta1-Piperideine-2-carboxylate + NADPH + H+ (R02203, EC 1.5.1.1). Catalysed by 1-piperideine-2-carboxylate/1-pyrroline-2-carboxylate reductase [NAD(P)H]: J1M35_04290.
L-2-Aminoadipate 6-semialdehyde <=> L-2-Aminoadipate (R13037). Catalysed by L-aminoadipate-semialdehyde dehydrogenase: J1M35_17410.
[Dihydrolipoyllysine-residue succinyltransferase] S-glutaryldihydrolipoyllysine => Glutaryl-CoA. Glutaryl-CoA + Enzyme N6-(dihydrolipoyl)lysine <=> CoA + [Dihydrolipoyllysine-residue succinyltransferase] S-glutaryldihydrolipoyllysine (R02571, EC 2.3.1.61). Catalysed by 2-oxoglutarate dehydrogenase E2 component (dihydrolipoamide succinyltransferase): odhB (J1M35_15270).
Enzyme N6-(dihydrolipoyl)lysine => Enzyme N6-(lipoyl)lysine. Enzyme N6-(dihydrolipoyl)lysine + NAD+ <=> Enzyme N6-(lipoyl)lysine + NADH + H+ (R07618, EC 1.8.1.4). Catalysed by dihydrolipoyl dehydrogenase: lpdA (J1M35_11610), lpdA (J1M35_15250).
D-Lysine <=> 6-Amino-2-oxohexanoate. D-Lysine + 2-Oxo acid <=> 6-Amino-2-oxohexanoate + D-Amino acid (R02851, EC 2.6.1.21). Catalysed by D-alanine transaminase: J1M35_19730.
Delta1-Piperideine-2-carboxylate => L-Pipecolate. L-Pipecolate + NAD+ <=> Delta1-Piperideine-2-carboxylate + NADH + H+ (R02201, EC 1.5.1.1). Catalysed by 1-piperideine-2-carboxylate/1-pyrroline-2-carboxylate reductase [NAD(P)H]: J1M35_04290.
4-Trimethylammoniobutanal => 4-Trimethylammoniobutanoate. 4-Trimethylammoniobutanal + NAD+ + H2O <=> 4-Trimethylammoniobutanoate + NADH + H+ (R03283, EC 1.2.1.3). Catalysed by aldehyde dehydrogenase (NAD+): J1M35_13685.
